Pathway: Nitrotoluene degradation - Dolichospermum compactum
KEGG pathway dcm00633
Organism: Dolichospermum compactum (Prokaryotes > Bacteria > Cyanobacteriota > Dolichospermum)
Projected from a reference pathway through KEGG orthologs, so not all of it need apply to this organism.
Only part of this genome's gene assignments is listed here.
Class: Metabolism > Xenobiotics biodegradation and metabolism

[Reactions]
- 2,4-Diamino-6-nitrotoluene <=> 2,4-Diamino-6-hydroxylaminotoluene (R08034, EC 1.12.99.6). Catalysed by uptake hydrogenase small subunit: NIES806_11650; uptake hydrogenase large subunit: NIES806_11870.
